Organism: Bifidobacterium biavatii DSM 23969. Proteins placed by automatic annotation (unreviewed entries).

Member: glycerol-3-phosphate dehydrogenase [NAD(P)(+)] (EC 1.1.1.94); glycerol-3-phosphate dehydrogenase (NAD(+)) (EC 1.1.1.8). Genes: gpsA (BBIA_1092, A0A087A2W5)
  sn-glycerol 3-phosphate + NAD(+) = dihydroxyacetone phosphate + NADH + H(+) [RHEA:11092]
  sn-glycerol 3-phosphate + NADP(+) = dihydroxyacetone phosphate + NADPH + H(+) [RHEA:11096]

Pathway: glycerophospholipid metabolism (membrane lipid metabolism) in Bifidobacterium biavatii DSM 23969.
